S-adenosyl-L-methionine biosynthesis in Alicyclobacillus acidocaldarius subsp. acidocaldarius DSM 446

Class: Amino-acid biosynthesis. Proteins placed by automatic annotation (unreviewed entries).

Sub-pathway: S-adenosyl-L-methionine from L-methionine
Step 1 of 1: methionine adenosyltransferase (EC 2.5.1.6). Genes: metK (Aaci_2574, C8WT64)
  L-methionine + ATP + H2O = S-adenosyl-L-methionine + phosphate + diphosphate [RHEA:21080]
